L-valine biosynthesis in Actinomyces johnsonii F0542

Class: Amino-acid biosynthesis. Proteins placed by automatic annotation (unreviewed entries).

Sub-pathway: L-valine from pyruvate
Step 1 of 4: acetolactate synthase (EC 2.2.1.6). Genes: HMPREF1979_00506 (U1QCE6), HMPREF1979_00505 (U1QVA3)
  2 pyruvate + H(+) = (2S)-2-acetolactate + CO2 [RHEA:25249]
Step 2 of 4: ketol-acid reductoisomerase (NADP(+)) (EC 1.1.1.86); ketol-acid reductoisomerase [NAD(P)(+)] (EC 1.1.1.383). Genes: ilvC (HMPREF1979_00504, U1S0M5)
  (2R)-2,3-dihydroxy-3-methylbutanoate + NADP(+) = (2S)-2-acetolactate + NADPH + H(+) [RHEA:22068]
  (2R,3R)-2,3-dihydroxy-3-methylpentanoate + NADP(+) = (S)-2-ethyl-2-hydroxy-3-oxobutanoate + NADPH + H(+) [RHEA:13493]
Step 3 of 4: dihydroxy-acid dehydratase (EC 4.2.1.9). Genes: ilvD (HMPREF1979_01871, U1QMF5)
  (2R,3R)-2,3-dihydroxy-3-methylpentanoate = (S)-3-methyl-2-oxopentanoate + H2O [RHEA:27694]
  (2R)-2,3-dihydroxy-3-methylbutanoate = 3-methyl-2-oxobutanoate + H2O [RHEA:24809]
Step 4 of 4: branched-chain-amino-acid transaminase (EC 2.6.1.42). Genes: HMPREF1979_00500 (U1QV98)
  L-isoleucine + 2-oxoglutarate = (S)-3-methyl-2-oxopentanoate + L-glutamate [RHEA:24801]
  L-valine + 2-oxoglutarate = 3-methyl-2-oxobutanoate + L-glutamate [RHEA:24813]
  L-leucine + 2-oxoglutarate = 4-methyl-2-oxopentanoate + L-glutamate [RHEA:18321]
